Organism: Mycobacterium bourgelatii. Proteins placed by automatic annotation (unreviewed entries).

Sub-pathway: CDP-diacylglycerol from sn-glycerol 3-phosphate
Step 1 of 3: glycerol-3-phosphate 1-O-acyltransferase (EC 2.3.1.15). Genes: plsB (MBOU_38990, A0A7I9YTG5)
  sn-glycerol 3-phosphate + an acyl-CoA = a 1-acyl-sn-glycero-3-phosphate + CoA [RHEA:15325]
Step 3 of 3: phosphatidate cytidylyltransferase (EC 2.7.7.41). Genes: cdsA (MBOU_17530, A0A7I9YM02)
  a 1,2-diacyl-sn-glycero-3-phosphate + CTP + H(+) = a CDP-1,2-diacyl-sn-glycerol + diphosphate [RHEA:16229]

Pathway: CDP-diacylglycerol biosynthesis (phospholipid metabolism) in Mycobacterium bourgelatii.
